# Cell cycle organisation > mitosis and meiosis > meiotic recombination > DNA strand exchange > RPA presynaptic filament assembly factor complex > component RPA2

Organism: Davidia involucrata
Source: MapMan bin assignment (PLAZA 5.0)

Genes assigned to this bin (4):
Dinv41242, Dinv09620, Dinv43383, Dinv42718

Identifier: 13.3.5.4.4.2
Parent bin: Cell cycle organisation > mitosis and meiosis > meiotic recombination > DNA strand exchange > RPA presynaptic filament assembly factor complex
